A KEGG organism pathway
Organism: Aciduliprofundum boonei (Prokaryotes > Archaea > Thermoplasmatota > Aciduliprofundum)
The steps and any description are KEGG's general ones. This genome's genes are matched to them by orthology.

Reactions:
- Ubiquinone + NADH + H+ => Ubiquinol + NAD+. Ubiquinone + NADH + H+ + 4 H+ <=> Ubiquinol + NAD+ + 4 H+ (R11945, EC 7.1.1.2). Catalysed by NADH-quinone oxidoreductase subunit B: Aboo_0377; NADH-quinone oxidoreductase subunit C: Aboo_0376; NADH-quinone oxidoreductase subunit D: Aboo_0375; NADH-quinone oxidoreductase subunit E: Aboo_0806; NADH-quinone oxidoreductase subunit F: Aboo_0807; NADH-quinone oxidoreductase subunit H: Aboo_0378, Aboo_0676; NADH-quinone oxidoreductase subunit I: Aboo_0374; NADH-quinone oxidoreductase subunit M: Aboo_0379.

Other genes on the map:
- Aboo_1262: ATP synthase, A subunit [K02117; EC 7.1.2.2, 7.2.2.1]
- Aboo_1261: H(+)-transporting two-sector ATPase [K02118]
- Aboo_1264: H+transporting two-sector ATPase C (AC39) subunit [K02119]
- Aboo_1137: V-type ATPase, D subunit [K02120]
- Aboo_1265: H+transporting two-sector ATPase E subunit [K02121]
- Aboo_1263: Vacuolar H+transporting two-sector ATPase F subunit [K02122]
- Aboo_1268: ATP synthase H subunit [K02107]
- Aboo_1267: V-type ATPase 116 kDa subunit [K02123]
- Aboo_1158: plasma-membrane proton-efflux P-type ATPase [K01535; EC 7.1.2.1]
- Aboo_0625: Inorganic diphosphatase [K01507; EC 3.6.1.1]

Name of this pathway: Oxidative phosphorylation - Aciduliprofundum boonei
KEGG pathway abi00190
Class: Metabolism > Energy metabolism
